1-deoxy-D-xylulose 5-phosphate biosynthesis in Psychrobacter phenylpyruvicus

Class: Metabolic intermediate biosynthesis. Proteins placed by automatic annotation (unreviewed entries).

Sub-pathway: 1-deoxy-D-xylulose 5-phosphate from D-glyceraldehyde 3-phosphate and pyruvate
Step 1 of 1: 1-deoxy-D-xylulose-5-phosphate synthase (EC 2.2.1.7). Genes: dxs (NCTC10526_01981, A0A379LP23)
  D-glyceraldehyde 3-phosphate + pyruvate + H(+) = 1-deoxy-D-xylulose 5-phosphate + CO2 [RHEA:12605]
